Ccdc167
Organism: Mus musculus (translated from human by orthology)
Evidence: text mining, prediction, high-throughput screens or automatic expansion of pathway diagrams; not curated as such by hand
Identifier: Q9D162
Protein name: Coiled-coil domain-containing protein 167

Text-mined or predicted regulation:
- Transcription factors without a cited paper, each regulates transcription of Ccdc167: Cebpa, Ctcf, Egr1, Esr1, Ets1, Fos, Foxa1, Foxp1, Gata3, Hnf4a, Mitf, Stat1, Tal1, Tfap2c [PAZAR, DoRothEA confidence D]; Nfyb [ReMap, DoRothEA confidence D]; Yy1 [ENCODE-proximal]